Organism: Catharanthus roseus
Source: CroseusCyc enzyme list, placed on PMN pathways by enzyme name (computationally predicted pathway/genome database)

Steps:
1. GTP + H2O => H+ + formate + 7,8-dihydroneopterin 3'-triphosphate (EC 3.5.4.16)
   enzyme: GTP cyclohydrolase I, encoded by CRO_117234
2. 7,8-dihydroneopterin 3'-triphosphate + H2O => H+ + 7,8-dihydroneopterin 3'-phosphate + diphosphate (EC 3.6.1.67)
   no enzyme is linked to this step in the database
3. 7,8-dihydroneopterin 3'-phosphate + H2O => D-erythro-7,8-dihydroneopterin + phosphate (EC 3.6.1)
   no enzyme is linked to this step in the database
4. D-erythro-7,8-dihydroneopterin => glycolaldehyde + 6-(hydroxymethyl)-7,8-dihydropterin (EC 4.1.2.25)
   enzyme: dihydroneopterin aldolase, encoded by CRO_117794
5. 6-(hydroxymethyl)-7,8-dihydropterin + ATP => H+ + (7,8-dihydropterin-6-yl)methyl diphosphate + AMP (EC 2.7.6.3)
   enzyme: 2-amino-4-hydroxy-6-hydroxymethyldihydropteridine diphosphokinase, encoded by CRO_114389

Genes (3): CRO_117234, CRO_117794, CRO_114389

Pathway name: 6-hydroxymethyl-dihydropterin diphosphate biosynthesis I

Identifier: PWY-6147
Pathway class: 6-Hydroxymethyl-Dihydropterin Diphosphate Biosynthesis
Evidence in the reference record: experimental

Summary (from the reference record of this pathway):
6-hydroxymethyl-dihydropterin diphosphate is the pterin precursor for the biosynthesis of several important cofactors, including tetrahydrofolate, methanopterin and sarcinapterin. This pterin is synthesized from GTP in a pathway that starts with GTP cyclohydrolase I, which converts GTP into 7,8-dihydroneopterin triphosphate. The triphosphate motif is removed by process that is still not completely understood, and the resulting 7,8-dihydro-D-neopterin is converted to 6-hydroxymethyl-7,8-dihydropterin by dihydroneopterin aldolase (FolB). In plants the pterin moiety is formed from GTP in the cytosol.
